Fatty acid beta-oxidation in Arthrobacter livingstonensis

Class: Lipid metabolism. Proteins placed by automatic annotation (unreviewed entries).

Member: 3-hydroxyacyl-CoA dehydrogenase (EC 1.1.1.35). Genes: CVV68_09110 (A0A2V5LYL2), CVV68_02630 (A0A2V5M1Y4)
  a (3S)-3-hydroxyacyl-CoA + NAD(+) = a 3-oxoacyl-CoA + NADH + H(+) [RHEA:22432]
Other members. Genes: CVV68_02625 (A0A2V5LCF2)
